Organism: Phaeobacter italicus. Proteins placed by automatic annotation (unreviewed entries).

Sub-pathway: 7,8-dihydrofolate from 2-amino-4-hydroxy-6-hydroxymethyl-7,8-dihydropteridine diphosphate and 4-aminobenzoate
Step 1 of 2: dihydropteroate synthase (EC 2.5.1.15). Genes: folP (NIT7321_01364, A0A0H5DEE9)
  (7,8-dihydropterin-6-yl)methyl diphosphate + 4-aminobenzoate = 7,8-dihydropteroate + diphosphate [RHEA:19949]
Step 2 of 2: tetrahydrofolate synthase (EC 6.3.2.17); dihydrofolate synthase (EC 6.3.2.12). Genes: fgs (NIT7321_03088, A0A0H5D545)
  (6S)-5,6,7,8-tetrahydrofolyl-(gamma-L-Glu)(n) + L-glutamate + ATP = (6S)-5,6,7,8-tetrahydrofolyl-(gamma-L-Glu)(n+1) + ADP + phosphate + H(+) [RHEA:10580]
  7,8-dihydropteroate + L-glutamate + ATP = 7,8-dihydrofolate + ADP + phosphate + H(+) [RHEA:23584]
  10-formyltetrahydrofolyl-(gamma-L-Glu)(n) + L-glutamate + ATP = 10-formyltetrahydrofolyl-(gamma-L-Glu)(n+1) + ADP + phosphate + H(+) [RHEA:51904]
  (6R)-5,10-methylenetetrahydrofolyl-(gamma-L-Glu)(n) + L-glutamate + ATP = (6R)-5,10-methylenetetrahydrofolyl-(gamma-L-Glu)(n+1) + ADP + phosphate + H(+) [RHEA:51912]

Sub-pathway: 5,6,7,8-tetrahydrofolate from 7,8-dihydrofolate
Step 1 of 1: dihydrofolate reductase (EC 1.5.1.3). Genes: dfrA (NIT7321_00102, A0A0H5DFF6)
  (6S)-5,6,7,8-tetrahydrofolate + NADP(+) = 7,8-dihydrofolate + NADPH + H(+) [RHEA:15009]

Not placed at a step:
Other members. Genes: folK (NIT7321_03234, A0A0H5DJ31)

Pathway: tetrahydrofolate biosynthesis (cofactor biosynthesis) in Phaeobacter italicus.
